# IgSF CAM signaling - Eublepharis macularius (Leopard gecko)
KEGG pathway emc04517
Organism: Eublepharis macularius (Leopard gecko) (Eukaryotes > Animals > Reptiles > Squamata)
Derived from the reference map by orthology, which does not show that the pathway is active here.

Interactions and regulation (reference wiring, genes placed by orthology)
* Key: -> activation, -| inhibition, => induced expression, =| repressed expression, --- binding, -+- dissociation, ..> indirect effect, -/- lost interaction, ... state change.
* NRCAM --- NRCAM
* NRCAM -> the complex of NRP2 + PLXNA1 group (PLXNA1, PLXNA2, PLXNA4, PLXNA3); ANK2/ANK3; EZR; KCNQ2/KCNQ3
* ANK2/ANK3 --- SPTBN5 group (SPTBN5, SPTBN1, SPTBN4, SPTAN1, SPTBN2)
* EZR --- ACTG1 group (ACTG1, ACTB, 129326230 [ACTB_G1], 129332080 [ACTB_G1], 129332753 [ACTB_G1], 129345268 [ACTB_G1], 129345470 [ACTB_G1], 129345681 [ACTB_G1], 129345837 [ACTB_G1])
* F11R --- F11R
* F11R -> AFDN; RAPGEF6/RAPGEF2; the complex of PARD3 + PARD6B/PARD6G/PARD6A + PRKCI; TJP1/TJP2
* RAPGEF6/RAPGEF2 -> RAP1A/RAP1B
* AFDN -> RAP1A/RAP1B
* NFASC --- NRCAM
* CNTN1/CNTN2 --- NRCAM
* GLDN --- NRCAM
* NTN1/NTN3/NTN5 --- DCC
* DCC -> PTK2; PAK1; PLCG1/PLCG2/129333103 [PLCG1]
* PTK2 -> FYN/FGR/SRC
* FYN/FGR/SRC -> RHOA/129346103 [RHOA]
* PLCG1/PLCG2/129333103 [PLCG1] -> D-myo-Inositol 1,4,5-trisphosphate
* PAK1 -> CDC42/129336259 [CDC42]; RAC1
* NTN1/NTN3/NTN5 --- the complex of UNC5A group (UNC5A, UNC5B, UNC5C, UNC5D) + DCC
* the complex of UNC5A group + DCC -> PTPN11/129345105 [PTPN11]
* SRC -> the complex of UNC5A group + DCC (phosphorylation)
* PTK2 -> the complex of UNC5A group + DCC (phosphorylation)
* ITGA5/ITGB3 --- F11R
* ITGAL/ITGB2 --- F11R
* JAM2/JAM3 --- JAM2
* JAM2 -> the complex of PARD3 + PARD6B/PARD6G/PARD6A + PRKCI; TJP1/TJP2
* ITGA4/ITGB1 --- JAM2
* JAM2/JAM3 --- JAM3
* JAM3 -> the complex of PARD3 + PARD6B/PARD6G/PARD6A + PRKCI; TJP1/TJP2
* CXADR --- JAM3
* ITGB2 --- JAM3
* L1CAM --- L1CAM
* L1CAM -> KDR; FGFR1; the complex of NRP1 + PLXNA1 group; ANK2/ANK3; EZR; MAP2
* MAP2 --- TUBA1A group (TUBA1A, TUBB, TUBB1, TUBB6, TUBB4B, TUBB4A, 129324308 [TUBA], 129324592 [TUBA], 129330515 [TUBA], 129332066 [TUBA], 129335424 [TUBA], 129335454 [TUBA], 129335572 [TUBA], 129335703 [TUBA], 129345995 [TUBA], 129346531 [TUBA], 129333408 [TUBB], 129333546 [TUBB])
* CNTN1/CNTN2 --- L1CAM
* GLDN --- NFASC
* NFASC -> ANK2/ANK3; EZR; SCN8A
* SLIT1/SLIT2 --- ROBO1/ROBO2
* ROBO1/ROBO2 -> SRGAP3/SRGAP2/SRGAP1; ABL1
* ROBO1/ROBO2 -| AKT1/AKT3/AKT2
* ABL1 -| CTNNB1 (phosphorylation)
* CTNNB1 --- CDH2
* SRGAP3/SRGAP2/SRGAP1 -| CDC42/129336259 [CDC42]; RHOA/129346103 [RHOA]
* AKT1/AKT3/AKT2 -| GSK3B (phosphorylation)
* GSK3B -| CTNNB1 (phosphorylation)
* ROBO3 -> ROBO1/ROBO2
* ITGB2/129338586 [ITGAX] --- JAM3
* ITGA5/ITGB3 --- JAM3
* IGSF5 --- IGSF5
* IGSF5 -> MAGI1
* JAM3 --- CXADR
* CXADR -> TJP1; MPDZ; MAGI1; RAPGEF6
* MAGI1 -> RAP1A/RAP1B
* RAPGEF6 -> RAP1A/RAP1B
* CXADR --- CXADR
* NRCAM --- NFASC
* the complex of CNTNAP1 + CNTN1 --- NFASC
* SLIT2 --- ROBO2
* ROBO2 -> SRGAP3/SRGAP2/SRGAP1
* SRGAP3/SRGAP2/SRGAP1 -| the complex of MYH10 group (MYH10, MYH9, MYH11, 129340225 [MYH9s]) + MYL12B/MYL9/129329445 [MYL6]
* the complex of WASL + PAK4 group (PAK4, PAK6, PAK1, PAK2, PAK3, PAK5) -> ACTG1 group
* ESAM --- ESAM
* ESAM -> MAGI1
* CLMP --- CLMP
* CLMP -> TJP1
* CNTN1 --- CNTN1
* CNTN1 -> EPB41L2/EPB41L1/EPB41L3; FYN/FGR
* EPB41L2/EPB41L1/EPB41L3 --- SPTAN1/SPTBN2
* NFASC --- CNTN1
* L1CAM --- CNTN1
* NRCAM --- CNTN1
* PTPRZ1 --- CNTN1
* CNTN2 --- CNTN2
* CNTN2 -> EPB41L2/EPB41L1/EPB41L3; KCNA4 group (KCNA4, 129344011 [KCNA1], 129330725 [KCNA2], 129344264 [KCNA6]); LYN
* CNTNAP1 -> CNTN1
* SLIT2 --- the complex of ROBO1 + ROBO4
* the complex of ROBO1 + ROBO4 -> UNC5A group; CDC42/129336259 [CDC42]; PXN; GIT1
* UNC5A group -| KDR
* GIT1 -| ARF6/129343035 [ARF6]
* ARF6/129343035 [ARF6] -> RAC1
* PXN -| ARF6/129343035 [ARF6]
* CDC42/129336259 [CDC42] -> BAIAP2/129338773 [BAIAP2]
* BAIAP2/129338773 [BAIAP2] -> ACTG1 group (indirect effect)
* PTPRD/PTPRF/PTPRS --- PTPRD/PTPRF/PTPRS
* PTPRD/PTPRF/PTPRS -> PPFIA1 group (PPFIA1, PPFIA4, PPFIA2, PPFIA3); the complex of CASKIN2/CASKIN1 + CASK; TRIO
* PPFIA1 group -> ERC1; RIMS1; GIT1; GRIP2/GRIP1
* TRIO -> RHOA/129346103 [RHOA]; RAC1
* LRFN5/129342831 [LRFN5] --- PTPRD/PTPRF/PTPRS
* LRRC4B --- PTPRD/PTPRF/PTPRS
* LRRC4C --- PTPRF
* NCAM2/NCAM1 --- CNTN2
* L1CAM --- CNTN2
* NRCAM --- CNTN2
* APP --- CNTN2
* PTPRZ1 --- CNTN2
* CNTNAP2 -> CNTN2
* NPHS1 --- NPHS1; KIRREL3/KIRREL1/KIRREL2
* KIRREL3/KIRREL1/KIRREL2 -> CD2AP; TJP1; the complex of PARD3 + PARD6B/PARD6G/PARD6A + PRKCI; CASK
* TJP1 -> MAGI1/MAGI2 (indirect effect)
* MAGI1/MAGI2 -> ACTG1 group
* CD2AP -> NPHS2 (indirect effect)
* NPHS2 -> TRPC6; ACTG1 group
* NPHS1 -> CD2AP; TJP1; the complex of PARD3 + PARD6B/PARD6G/PARD6A + PRKCI
* KIRREL3/KIRREL1/KIRREL2 --- NPHS1; KIRREL3/KIRREL1/KIRREL2
* WASL -> ARPC5 group (ARPC5, ARPC5L, ARPC4, ARPC3, ARPC1B, ARPC1A, ACTR3, ACTR3B, ACTR2, ARPC2, 129336537 [ACTR2]) (indirect effect)
* ARPC5 group -> ACTG1 group
* NTRK3 --- PTPRS
* PTPRS -> CTNNB1 (dephosphorylation)
* CTNNB1 --- 129344298 [CDH1]
* SLITRK1 group (SLITRK1, SLITRK4, SLITRK5, SLITRK6, SLITRK2) --- PTPRS
* IL1RAPL1/IL1RAPL2 --- PTPRD
* PTPRD -> MTSS1/MTSS2
* IL1RAP --- PTPRD
* NLGN4X group (NLGN4X, NLGN1, NLGN2, NLGN3) --- PTPRD
* MPZ --- MPZ
* MPZ -> PMP22/129337082 [PMP22]; MBP
* RHOA/RAC1/129346103 [RHOA] -> PTK2; BCAR1; PXN; MYLK2 group (MYLK2, MYLK4, MYLK3, 129325276 [MYLK]) (indirect effect)
* RHOA/RAC1/129346103 [RHOA] -> MSN/RDX/EZR; ACTN1/ACTN4
* ACTN1/ACTN4 --- ACTG1 group
* MSN/RDX/EZR --- ACTG1 group
* PRKCA/PRKCB/PRKCG -> MAPK14 group (MAPK14, MAPK13, 129335412 [P38], 129335413 [P38]); MAPK9/MAPK8/MAPK10; MAPK3/MAPK1 (indirect effect)
* SLITRK1/SLITRK3/SLITRK2 --- PTPRD
* NECTIN3/NECTIN1/NECTIN4 --- NECTIN1
* NECTIN1 -> AFDN
* AFDN -> LMO7; SSX2IP/129346332 [SSX2IP]; ACTN1/ACTN4; SORBS1; VCL; CDC42/129336259 [CDC42]
* SSX2IP/129346332 [SSX2IP] -> ACTG1 group
* LMO7 -> ACTG1 group
* ACTN1/ACTN4 -> ACTG1 group
* CDC42/129336259 [CDC42] -> IQGAP1 (indirect effect)
* RAP1A/RAP1B -> IQGAP1 (indirect effect)
* SORBS1 -> ACTG1 group
* VCL -> ACTG1 group
* CD96 --- NECTIN1
* NECTIN3/NECTIN2 --- NECTIN2
* NECTIN2 -> AFDN
* GD1b/D-Galactosyl-N-acetyl-D-galactosaminyl-(N-acetylneuraminyl)-D-galactosyl-D-glucosylceramide/N-Acetylneuraminyl-D-galactosyl-N-acetyl-D-galactosaminyl-(N-acetylneuraminyl)-D-galactosyl-D-glucosylceramide --- MAG
* MAG -> TUBA1A group; DYNLL1/DYNLL2/129324583 [DYNLL]
* FYN/FGR/LCK -> PRKCQ; INPP5D (phosphorylation)
* INPP5D -> DOK1/DOK2 (indirect effect)
* DOK1/DOK2 -> RASA1 (indirect effect)
* CD226 --- NECTIN2
* NECTIN3 group (NECTIN3, NECTIN1, NECTIN2, NECTIN4) --- NECTIN3
* NECTIN3 -> AFDN
* NECTIN1/NECTIN4 --- NECTIN4
* NECTIN4 -> AFDN
* CADM4 group (CADM4, CADM1, CADM2, CADM3, NECTIN1) --- CADM3
* CADM3 -> CASK; MPP3/PALS2; EPB41L2/EPB41L1/EPB41L3
* MPP3/PALS2 -> ACTG1 group (indirect effect)
* CASK -> ACTG1 group (indirect effect)
* EPB41L2/EPB41L1/EPB41L3 -> ACTG1 group (indirect effect)
* CADM1 group (CADM1, CADM2, NECTIN3, CADM3) --- CADM1
* CADM1 -> CASK; MPP3/PALS2; EPB41L2/EPB41L1/EPB41L3
* 129338455 [CD84] --- 129338455 [CD84]
* 129338455 [CD84] -> 129326606 [SH2D1B]; PTPN6/PTPN11/129345105 [PTPN11]; INPP5D; CSK
* 129326606 [SH2D1B] -> FYN/FGR
* FYN/FGR -> PLCG1/PLCG2/129333103 [PLCG1] (phosphorylation)
* PLCG1/PLCG2/129333103 [PLCG1] -> Calcium cation (indirect effect)
* PLCG1/PLCG2/129333103 [PLCG1] -> MAPK3/MAPK1 (indirect effect)
* CRTAM --- CADM1
* NECTIN2 --- CD226
* CD226 -> the complex of ITGAL/ITGB2 + FYN/FGR; GRB2
* GRB2 -> LCP2
* GRB2 -> PIK3R2 group (PIK3R2, PIK3R3, PIK3R1, PIK3CA, PIK3CB, PIK3CD, 129340355 [PIK3CA_B_D]) (indirect effect)
* PIK3R2 group -> AKT1/AKT3/AKT2 (indirect effect)
* AKT1/AKT3/AKT2 -| FOXO1 (phosphorylation)
* LCP2 -> VAV3/VAV2/VAV1 (indirect effect)
* VAV3/VAV2/VAV1 -> PLCG1/PLCG2/129333103 [PLCG1] (indirect effect)
* GRB2 -> INPP5D
* INPP5D -| MAP2K1/MAP2K2; PIK3R2 group; TRAF6 (indirect effect)
* CD80 --- CD28
* CD28 -> PIK3R2 group; GRB2
* PIK3R2 group -> PDPK1 (indirect effect)
* PDPK1 -> AKT1/AKT3/AKT2 (indirect effect)
* NECTIN1 --- CD96
* CD96 -> GRB2

Genes
* 129325276: myosin light chain kinase, smooth muscle-like [K00907; EC 2.7.11.18]
* MYLK2 (129330194): myosin light chain kinase 2, skeletal/cardiac muscle [K00907; EC 2.7.11.18]
* MYLK4 (129333485): myosin light chain kinase family member 4 isoform X1 [K00907; EC 2.7.11.18]
* MYLK3 (129344201): myosin light chain kinase 3 isoform X1 [K00907; EC 2.7.11.18]
* PIK3CA (129331860): phosphatidylinositol 4,5-bisphosphate 3-kinase catalytic subunit alpha isoform isoform X1 [K00922; EC 2.7.1.153]
* PIK3CB (129332202): phosphatidylinositol 4,5-bisphosphate 3-kinase catalytic subunit beta isoform isoform X1 [K00922; EC 2.7.1.153]
* 129340355: phosphatidylinositol 4,5-bisphosphate 3-kinase catalytic subunit alpha isoform-like isoform X1 [K00922; EC 2.7.1.153]
* PIK3CD (129345006): phosphatidylinositol 4,5-bisphosphate 3-kinase catalytic subunit delta isoform [K00922; EC 2.7.1.153]
* PLCG1 (129330101): 1-phosphatidylinositol 4,5-bisphosphate phosphodiesterase gamma-1 isoform X1 [K01116; EC 3.1.4.11]
* 129333103: 1-phosphatidylinositol 4,5-bisphosphate phosphodiesterase gamma-1-like [K01116; EC 3.1.4.11]
* CTNNB1 (129337938): catenin beta-1 [K02105]
* PIK3R2 (129329994): phosphatidylinositol 3-kinase regulatory subunit beta isoform X1 [K02649]
* PIK3R3 (129331257): phosphatidylinositol 3-kinase regulatory subunit gamma [K02649]
* PIK3R1 (129334239): phosphatidylinositol 3-kinase regulatory subunit alpha isoform X1 [K02649]
* PRKCA (129328100): protein kinase C alpha type [K02677; EC 2.7.11.13]
* GSK3B (129345278): glycogen synthase kinase-3 beta isoform X1 [K03083; EC 2.7.11.26]
* INPP5D (129332546): phosphatidylinositol 3,4,5-trisphosphate 5-phosphatase 1 isoform X1 [K03084; EC 3.1.3.86]
* TRAF6 (129323951): TNF receptor-associated factor 6 [K03175; EC 2.3.2.27]
* FGA (129336956): fibrinogen alpha chain [K03903]
* FGB (129336890): fibrinogen beta chain [K03904]
* FGG (129336921): fibrinogen gamma chain [K03905]
* PARD3 (129337468): partitioning defective 3 homolog [K04237]
* RASA1 (129334382): Ras GTPase-activating protein 1 [K04352]
* RAP1A (129330698): ras-related protein Rap-1A [K04353]
* FGFR1 (129342594): fibroblast growth factor receptor 1 isoform X1 [K04362; EC 2.7.10.1]
* GRB2 (129328224): growth factor receptor-bound protein 2 [K04364]
* MAP2K1 (129345582): dual specificity mitogen-activated protein kinase kinase 1 [K04368; EC 2.7.12.2]
* MAP2K2 (129330130): dual specificity mitogen-activated protein kinase kinase 2 [K04369; EC 2.7.12.2]
* MAPK3 (129338355): mitogen-activated protein kinase 3 [K04371; EC 2.7.11.24]
* MAPK1 (129341079): mitogen-activated protein kinase 1 [K04371; EC 2.7.11.24]
* RAC1 (129338335): ras-related C3 botulinum toxin substrate 1 isoform X1 [K04392]
* 129336259: cell division control protein 42 homolog [K04393]
* CDC42 (129344557): cell division control protein 42 homolog isoform X1 [K04393]
* PAK1 (129326009): serine/threonine-protein kinase PAK 1 isoform X1 [K04409; EC 2.7.11.1]
* PAK2 (129332845): serine/threonine-protein kinase PAK 2 isoform X1 [K04410; EC 2.7.11.1]
* MAPK9 (129328129): mitogen-activated protein kinase 9 [K04440; EC 2.7.11.24]
* MAPK8 (129331890): mitogen-activated protein kinase 8 isoform X1 [K04440; EC 2.7.11.24]
* MAPK10 (129336678): mitogen-activated protein kinase 10 isoform X1 [K04440; EC 2.7.11.24]
* MAPK14 (129329834): mitogen-activated protein kinase 14 isoform X1 [K04441; EC 2.7.11.24]
* MAPK13 (129330113): mitogen-activated protein kinase 13 [K04441; EC 2.7.11.24]
* 129335412: mitogen-activated protein kinase 11-like isoform X1 [K04441; EC 2.7.11.24]
* 129335413: mitogen-activated protein kinase 12-like isoform X1 [K04441; EC 2.7.11.24]
* AKT1 (129323978): RAC-alpha serine/threonine-protein kinase [K04456; EC 2.7.11.1]
* AKT3 (129329530): RAC-gamma serine/threonine-protein kinase [K04456; EC 2.7.11.1]
* AKT2 (129342846): RAC-beta serine/threonine-protein kinase [K04456; EC 2.7.11.1]
* RHOA (129327313): transforming protein RhoA [K04513]
* 129346103: transforming protein RhoA-like [K04513]
* APP (129325476): amyloid-beta precursor protein isoform X1 [K04520]
* IL1RAP (129332502): interleukin 1 receptor accessory protein [K04723]
* SCN8A (129326986): voltage-gated sodium channel type VIII alpha [K04840]
* 129344011: potassium voltage-gated channel Shaker-related subfamily A member 1 [K04874]
* 129330725: potassium voltage-gated channel Shaker-related subfamily A member 2 [K04875]
* KCNA4 (129324696): potassium voltage-gated channel Shaker-related subfamily A member 4 [K04877]
* 129344264: potassium voltage-gated channel Shaker-related subfamily A member 6 [K04879]
* KCNQ2 (129330571): potassium voltage-gated channel KQT-like subfamily member 2 [K04927]
* KCNQ3 (129333442): potassium voltage-gated channel KQT-like subfamily member 3 [K04928]
* TRPC6 (129325953): transient receptor potential cation channel subfamily C member 6 [K04969]
* KDR (129336893): vascular endothelial growth factor receptor 2 isoform X1 [K05098; EC 2.7.10.1]
* NTRK3 (129345611): NT-3 growth factor receptor isoform X1 [K05101; EC 2.7.10.1]
* IL1RAPL1 (129326229): interleukin-1 receptor accessory protein-like 1 [K05170]
* IL1RAPL2 (129340928): X-linked interleukin-1 receptor accessory protein-like 2 [K05170]
* CD80 (129326267): T-lymphocyte activation antigen CD80 [K05412]
* BAIAP2 (129327358): brain-specific angiogenesis inhibitor 1-associated protein 2 isoform X1 [K05627]
* 129338773: brain-specific angiogenesis inhibitor 1-associated protein 2-like [K05627]
* MAGI2 (129335522): atrophin-1 interacting protein 1 [K05629]
* MAGI1 (129326881): membrane-associated guanylate kinase, WW and PDZ domain-containing protein 1 isoform X1 [K05631]
* 129344298: B-cadherin-like [K05689]
* 129326230: actin, cytoplasmic 1-like [K05692]
* ACTG1 (129327189): actin, cytoplasmic 2 [K05692]
* 129332080: actin, clone 302-like isoform X1 [K05692]
* 129332753: actin, clone 302-like isoform X1 [K05692]
* ACTB (129338420): actin, cytoplasmic 1 [K05692]
* 129345268: actin, cytoplasmic type 5-like [K05692]
* 129345470: actin-3-like isoform X1 [K05692]
* 129345681: actin, cytoplasmic type 5 [K05692]
* 129345837: actin, clone 302-like [K05692]
* PTPRF (129329844): receptor-type tyrosine-protein phosphatase F isoform X1 [K05695; EC 3.1.3.48]
* PTPN6 (129345591): tyrosine-protein phosphatase non-receptor type 6 isoform X1 [K05697; EC 3.1.3.48]
* ACTN1 (129323722): alpha-actinin-1 isoform X1 [K05699]
* ACTN4 (129343161): alpha-actinin-4 isoform X1 [K05699]
* VCL (129332377): LOW QUALITY PROTEIN: vinculin [K05700]
* TJP1 (129345417): tight junction protein ZO-1 isoform X1 [K05701]
* AFDN (129325968): afadin isoform X1 [K05702]
* FYN (129327107): tyrosine-protein kinase Fyn isoform X1 [K05703; EC 2.7.10.2]
* FGR (129343133): tyrosine-protein kinase Fgr isoform X1 [K05703; EC 2.7.10.2]
* SRC (129329995): proto-oncogene tyrosine-protein kinase Src [K05704; EC 2.7.10.2]
* ITGAL (129338513): integrin alpha-L [K05718]
* ITGB1 (129337291): integrin beta-1 isoform X1 [K05719]
* PTK2 (129333879): focal adhesion kinase 1 isoform X1 [K05725; EC 2.7.10.2]
* BCAR1 (129344103): breast cancer anti-estrogen resistance 1 [K05726]
* CSK (129345679): tyrosine-protein kinase CSK isoform X1 [K05728; EC 2.7.10.4]
* VAV3 (129330110): guanine nucleotide exchange factor VAV [K05730]
* VAV2 (129342023): guanine nucleotide exchange factor VAV [K05730]
* VAV1 (129346232): guanine nucleotide exchange factor VAV [K05730]
* PAK3 (129341172): serine/threonine-protein kinase PAK 3 [K05733; EC 2.7.11.1]
* PAK4 (129343278): serine/threonine-protein kinase PAK 4 isoform X1 [K05734; EC 2.7.11.1]
* PAK6 (129324908): serine/threonine-protein kinase PAK 6 [K05735; EC 2.7.11.1]
* PAK5 (129340605): serine/threonine-protein kinase PAK 5 [K05736; EC 2.7.11.1]
* GIT1 (129344592): ARF GTPase-activating protein GIT1 isoform X1 [K05737]
* ARPC5 (129331336): actin-related protein 2/3 complex subunit 5 [K05754]
* ARPC5L (129342039): actin-related protein 2/3 complex subunit 5-like protein [K05754]
* ARPC4 (129328374): actin-related protein 2/3 complex subunit 4 [K05755]
* ARPC3 (129340869): actin-related protein 2/3 complex subunit 3 [K05756]
* ARPC1B (129338631): actin-related protein 2/3 complex subunit 1B [K05757]
* ARPC1A (129340311): actin-related protein 2/3 complex subunit 1A [K05757]
* ARPC2 (129324785): actin-related protein 2/3 complex subunit 2 [K05758]
* PXN (129341128): paxillin [K05760]
* RDX (129325689): radixin isoform X1 [K05762]
* MSN (129341048): moesin [K05763]
* LYN (129333139): tyrosine-protein kinase Lyn isoform X1 [K05854; EC 2.7.10.2]
* LCK (129343398): tyrosine-protein kinase Lck [K05856; EC 2.7.10.2]
* PLCG2 (129343968): 1-phosphatidylinositol 4,5-bisphosphate phosphodiesterase gamma-2 [K05859; EC 3.1.4.11]
* PRKCI (129332345): protein kinase C iota type [K06069; EC 2.7.11.13]
* NECTIN1 (129342021): nectin-1 [K06081]
* LMO7 (129325443): LIM domain only protein 7 isoform X1 [K06084]
* SSX2IP (129330481): afadin- and alpha-actinin-binding protein [K06085]
* 129346332: afadin- and alpha-actinin-binding protein-like [K06085]
* SORBS1 (129332821): sorbin and SH3 domain-containing protein 1 isoform X1 [K06086]
* F11R (129341315): junctional adhesion molecule A isoform X1 [K06089]
* PARD6B (129331148): partitioning defective 6 homolog beta [K06093]
* PARD6G (129333477): partitioning defective 6 homolog gamma [K06093]
* PARD6A (129344278): partitioning defective 6 homolog alpha isoform X1 [K06093]
* MPDZ (129334744): multiple PDZ domain protein [K06095]
* TJP2 (129334364): tight junction protein ZO-2 isoform X1 [K06098]
* CASK (129325999): peripheral plasma membrane protein CASK isoform X1 [K06103; EC 2.7.11.1]
* SPTAN1 (129342042): spectrin alpha chain, non-erythrocytic 1 isoform X1 [K06114]
* SPTBN5 (129323397): spectrin beta chain, non-erythrocytic 5 [K06115]
* SPTBN1 (129334438): spectrin beta chain, non-erythrocytic 1 isoform X1 [K06115]
* SPTBN4 (129343066): spectrin beta chain, non-erythrocytic 4 [K06115]
* PDPK1 (129340664): 3-phosphoinositide-dependent protein kinase 1 isoform X1 [K06276; EC 2.7.11.1]
* CD2 (129326165): T-cell surface antigen CD2 [K06449]
* 129338586: integrin alpha-M-like [K06462]
* ITGB2 (129328095): integrin beta-2 [K06464]
* CD28 (129324912): T-cell-specific surface glycoprotein CD28 [K06470]
* ITGA4 (129325087): integrin alpha-4 [K06483]
* ITGA5 (129346292): integrin alpha-5 [K06484]
* NCAM2 (129325838): neural cell adhesion molecule 2 [K06491]
* NCAM1 (129342018): neural cell adhesion molecule 1 isoform X1 [K06491]
* ITGB3 (129338738): integrin beta-3 [K06493]
* 129338455: SLAM family member 9-like [K06511]
* CD96 (129326276): T-cell surface protein tactile [K06517]
* NECTIN2 (129343342): nectin-2 isoform X1 [K06531]
* L1CAM (129346150): neural cell adhesion molecule L1 [K06550]
* 129345963: hepatic lectin-like [K06563]
* 129346313: hepatic lectin-like [K06563]
* 129346604: hepatic lectin-like [K06563]
* CD226 (129333818): CD226 antigen [K06567]
* NECTIN3 (129325696): nectin-3 isoform X1 [K06592]
* NECTIN4 (129343492): nectin-4 [K06593]
* ABL1 (129342072): tyrosine-protein kinase ABL1 isoform X1 [K06619; EC 2.7.10.2]
* NRP1 (129337207): neuropilin-1 isoform X1 [K06724]
* JAM2 (129326504): junctional adhesion molecule B isoform X1 [K06735]
* CDH2 (129333337): cadherin-2 [K06736]
* ROBO1 (129325613): roundabout, axon guidance receptor 1 [K06753]
* ROBO2 (129326673): roundabout homolog 2 [K06754]
* ROBO3 (129342026): roundabout, axon guidance receptor 3 [K06755]
* NRCAM (129335451): neuronal cell adhesion molecule isoform X1 [K06756]
* NFASC (129331333): neurofascin isoform X1 [K06757]
* CNTN1 (129335341): contactin-1 [K06759]
* CNTN2 (129330213): contactin-2 [K06760]
* DCC (129334496): deleted in colorectal carcinoma [K06765]
* MPZ (129329514): myelin protein P0 [K06770]
* MAG (129343464): myelin-associated glycoprotein isoform X1 [K06771]
* PTPRD (129334316): receptor-type tyrosine-protein phosphatase delta [K06777; EC 3.1.3.48]
* PTPRS (129330050): receptor-type tyrosine-protein phosphatase S [K06778; EC 3.1.3.48]
* CADM3 (129339025): cell adhesion molecule 3 isoform X1 [K06780]
* CADM1 (129342040): cell adhesion molecule 1 isoform X1 [K06781]
* CADM2 (129325552): cell adhesion molecule 2 [K06782]
* CADM4 (129343280): cell adhesion molecule 4 [K06783]
* ROBO4 (129342731): roundabout, axon guidance receptor 4 [K06784]
* JAM3 (129342308): junctional adhesion molecule C [K06785]
* IGSF5 (129325760): immunoglobulin superfamily member 5 isoform X1 [K06786]
* ESAM (129342550): LOW QUALITY PROTEIN: endothelial cell-selective adhesion molecule [K06787]
* CXADR (129325608): coxsackievirus and adenovirus receptor [K06788]
* CLMP (129342420): adipocyte-specific adhesion molecule [K06789]
* NRP2 (129323649): neuropilin-2 isoform X1 [K06819]
* PLXNA1 (129329028): plexin A [K06820]
* PLXNA2 (129330138): plexin A [K06820]
* PLXNA4 (129335552): plexin A [K06820]
* PLXNA3 (129346092): plexin A [K06820]
* SLIT1 (129331872): slit 1 [K06838]
* SLIT2 (129342809): slit 2 [K06839]
* NTN1 (129328336): netrin 1 [K06843]
* NTN3 (129340159): netrin 1 [K06843]
* NTN5 (129340551): netrin 1 [K06843]
* FOXO1 (129341615): forkhead box protein O1 [K07201]
* PTPN11 (129341211): tyrosine-protein phosphatase non-receptor type 11 [K07293; EC 3.1.3.48]
* 129345105: tyrosine-protein phosphatase non-receptor type 11-like [K07293; EC 3.1.3.48]
* LCP2 (129328661): lymphocyte cytosolic protein 2 [K07361]
* 129324308: tubulin alpha-4A chain isoform X1 [K07374]
* 129324592: tubulin alpha-1D chain [K07374]
* 129330515: tubulin alpha-8 chain [K07374]
* 129332066: tubulin alpha-3 chain [K07374]
* 129335424: tubulin alpha-4 chain-like [K07374]
* 129335454: tubulin alpha-3 chain-like [K07374]
* 129335572: tubulin alpha-3 chain [K07374]
* 129335703: tubulin alpha-8 chain [K07374]
* 129345995: tubulin alpha-1C chain [K07374]
* TUBA1A (129346424): tubulin alpha-1A chain [K07374]
* 129346531: tubulin alpha-1B chain [K07374]
* TUBB (129326962): tubulin beta chain [K07375]
* TUBB1 (129329818): tubulin beta-1 chain isoform X1 [K07375]
* TUBB6 (129333089): tubulin beta-6 chain isoform X1 [K07375]
* 129333408: tubulin beta-1 chain [K07375]
* 129333546: tubulin beta-2 chain [K07375]
* TUBB4B (129341978): tubulin beta-4B chain [K07375]
* TUBB4A (129345986): tubulin beta-4A chain [K07375]
* NLGN4X (129325795): neuroligin-4, X-linked isoform X1 [K07378]
* NLGN1 (129332158): neuroligin-1 isoform X1 [K07378]
* NLGN2 (129340361): neuroligin-2 isoform X1 [K07378]
* NLGN3 (129341219): neuroligin-3 isoform X1 [K07378]
* CNTNAP1 (129339081): contactin-associated protein 1 [K07379]
* CNTNAP2 (129337304): contactin-associated protein-like 2 [K07380]
* UNC5A (129328585): netrin receptor unc-5 [K07521]
* UNC5B (129332157): netrin receptor unc-5 [K07521]
* UNC5C (129337071): netrin receptor unc-5 [K07521]
* UNC5D (129342343): netrin receptor unc-5 [K07521]
* LRRC4C (129324960): leucine-rich repeat-containing protein 4C [K07523]
* SRGAP3 (129327469): SLIT-ROBO Rho GTPase-activating protein 3 isoform X1 [K07526]
* SRGAP2 (129329815): SLIT-ROBO Rho GTPase-activating protein 2 isoform X1 [K07526]
* SRGAP1 (129335425): SLIT-ROBO Rho GTPase-activating protein 1 [K07526]
* RAP1B (129335857): ras-related protein Rap-1b [K07836]
* ARF6 (129324346): ADP-ribosylation factor 6 [K07941]
* 129343035: ADP-ribosylation factor 6-like [K07941]
* 129326606: SH2 domain-containing protein 1B [K07989]
* EZR (129323498): ezrin isoform X1 [K08007]
* RAPGEF2 (129336433): rap guanine nucleotide exchange factor 2 isoform X1 [K08018]
* RAPGEF6 (129329441): rap guanine nucleotide exchange factor 6 [K08020]
* PTPRZ1 (129335974): receptor-type tyrosine-protein phosphatase zeta isoform X1 [K08114; EC 3.1.3.48]
* TRIO (129333554): triple functional domain protein isoform X1 [K08810; EC 2.7.11.1]
* ANK2 (129336493): ankyrin-2 [K09255]
* ANK3 (129332065): ankyrin-3 [K09259]
* MYH10 (129328393): myosin-10 isoform X1 [K10352]
* MYH9 (129335613): myosin-9 isoform X1 [K10352]
* MYH11 (129338618): myosin-11 isoform X1 [K10352]
* 129340225: myosin-10-like isoform X1 [K10352]
* 129324583: dynein light chain 1, cytoplasmic-like [K10418]
* DYNLL1 (129341666): dynein light chain 1, cytoplasmic [K10418]
* DYNLL2 (129344951): dynein light chain 2, cytoplasmic [K10418]
* MAP2 (129323601): microtubule-associated protein 2 [K10430]
* 129329445: myosin light polypeptide 6 isoform X1 [K12751]
* MYL9 (129329666): myosin regulatory light polypeptide 9 [K12755]
* MYL12B (129333140): myosin regulatory light chain 12B isoform X1 [K12757]
* CD2AP (129342659): CD2-associated protein isoform X1 [K13738]
* DOK1 (129336857): docking protein 1 [K14752]
* RIMS1 (129342285): regulating synaptic membrane exocytosis protein 1 isoform X1 [K15291]
* ERC1 (129335675): ELKS\/Rab6-interacting\/CAST family member 1 isoform X1 [K16072]
* LRFN5 (129324854): leucine-rich repeat and fibronectin type-III domain-containing protein 5 [K16358]
* 129342831: leucine-rich repeat and fibronectin type-III domain-containing protein 5 [K16358]
* LRRC4B (129340344): leucine-rich repeat-containing protein 4B [K16360]
* CRTAM (129342304): cytotoxic and regulatory T-cell molecule [K16361]
* GLDN (129345281): gliomedin [K16364]
* IQGAP1 (129345157): ras GTPase-activating-like protein IQGAP1 [K16848]
* ACTR2 (129334956): actin-related protein 2 [K17260]
* 129336537: actin-related protein 2-like [K17260]
* MBP (129333197): myelin basic protein isoform X1 [K17269]
* PRKCQ (129336162): protein kinase C theta type [K18052; EC 2.7.11.13]
* NPHS2 (129330844): podocin [K18268]
* ACTR3 (129324038): actin-related protein 3 [K18584]
* ACTR3B (129337605): actin-related protein 3B isoform X1 [K18584]
* PMP22 (129329193): peripheral myelin protein 22 [K19289]
* 129337082: peripheral myelin protein 22 [K19289]
* PRKCB (129340241): protein kinase C beta type [K19662; EC 2.7.11.13]
* PRKCG (129338720): protein kinase C gamma type [K19663; EC 2.7.11.13]
* MTSS1 (129334084): protein MTSS 1 isoform X1 [K20128]
* MTSS2 (129343938): protein MTSS 2 isoform X1 [K20128]
* DOK2 (129342543): docking protein 2 [K20234]
* GRIP2 (129327645): glutamate receptor-interacting protein 2 [K20251]
* GRIP1 (129335624): glutamate receptor-interacting protein 1 isoform X1 [K20251]
* CASKIN2 (129327483): caskin-2 isoform X1 [K21952]
* CASKIN1 (129340684): caskin-1 [K21952]
* WASL (129335474): actin nucleation-promoting factor WASL [K23612]
* SPTBN2 (129336758): spectrin beta chain, non-erythrocytic 2 isoform X1 [K23932]
* EPB41L2 (129327627): band 4.1-like protein 1/2/3 [K23961]
* EPB41L1 (129329767): band 4.1-like protein 1/2/3 [K23961]
* EPB41L3 (129333136): band 4.1-like protein 1/2/3 [K23961]
* MPP3 (129340114): MAGUK p55 subfamily member 3 [K24049]
* NPHS1 (129342934): nephrin [K24496]
* SLITRK1 (129326481): SLIT and NTRK-like protein 1 [K25832]
* SLITRK2 (129341471): SLIT and NTRK-like protein 2 [K25833]
* SLITRK3 (129332514): SLIT and NTRK-like protein 3 [K25834]
* SLITRK4 (129341546): SLIT and NTRK-like protein 4 [K25835]
* SLITRK5 (129326167): SLIT and NTRK-like protein 5 [K25836]
* SLITRK6 (129326003): SLIT and NTRK-like protein 6 [K25837]
* KIRREL3 (129342320): Kirrel/Neph family protein [K25874]
* KIRREL1 (129343073): Kirrel/Neph family protein [K25874]
* KIRREL2 (129343353): Kirrel/Neph family protein [K25874]
* PPFIA1 (129323652): liprin-alpha-1 isoform X1 [K26226]
* PPFIA4 (129329769): liprin-alpha-4 isoform X1 [K26226]
* PPFIA2 (129335948): liprin-alpha-2 isoform X1 [K26226]
* PPFIA3 (129338725): liprin-alpha-3 isoform X1 [K26226]
* PALS2 (129338053): MAGUK p55 subfamily member 6 [K28619]
